Organism: Parazoarcus communis. Proteins placed by automatic annotation (unreviewed entries).

Sub-pathway: (S)-ureidoglycolate from allantoate (aminidohydrolase route)
Step 1 of 1: allantoicase (EC 3.5.3.4). Genes: alc (CEW83_01950, A0A2U8GL28), alc (CEW83_01980, A0A2U8GLT4)
  allantoate + H2O = (S)-ureidoglycolate + urea [RHEA:11016]

Not placed at a step:
Member: ureidoglycolate lyase (EC 4.3.2.3). Genes: allA (CEW83_01945, A0A2U8GV25), allA (CEW83_01975, A0A2U8GVI6)
  (S)-ureidoglycolate = urea + glyoxylate [RHEA:11304]

Pathway: (S)-allantoin degradation (nitrogen metabolism) in Parazoarcus communis.
